1445614.3 (emmamglass/ProbioticsAndWomensHealth): Drug metabolism - cytochrome P450
Organism: Actinotignum sanguinis
3 reactions and 4 genes.
The model file names no subsystems; reactions are grouped by the subsystem or pathway that their identifiers have in BiGG, VMH, KEGG or MetaCyc, so a group may be only a fragment of its pathway.
Identifiers like asg:FB03_08365 are KEGG genes, often of other species, which seem to stand in for this genome's matching genes.

1. 2-phenyl-1,3-propanediol monocarbamate:NAD+ oxidoreductase (rxn11834_c), EC 1.1.1.1
   2-Phenyl-1,3-propanediol monocarbamate + NAD <=> 3-Carbamoyl-2-phenylpropionaldehyde + NADH + H+  (cytosol)
   Genes: asg:FB03_08365 or std:SPPN_10495 or asg:FB03_02890 or asg:FB03_03950

2. 4-hydroxy-5-phenyltetrahydro-1,3-oxazin-2-one:NAD+ oxidoreductase (rxn11838_c), EC 1.1.1.1
   4-Hydroxy-5-phenyltetrahydro-1,3-oxazin-2-one + NAD => 5-Phenyl-1,3-oxazinane-2,4-dione + NADH + H+  (cytosol)
   Genes: asg:FB03_08365 or std:SPPN_10495 or asg:FB03_02890 or asg:FB03_03950

3. alcophosphamide:NAD+ oxidoreductase (rxn11809_c), EC 1.1.1.1
   Aldophosphamide + NADH + H+ <=> Alcophosphamide + NAD  (cytosol)
   Genes: asg:FB03_08365 or std:SPPN_10495 or asg:FB03_02890 or asg:FB03_03950